FAD biosynthesis in Streptomyces caatingaensis

Class: Cofactor biosynthesis. Proteins placed by automatic annotation (unreviewed entries).

Sub-pathway: FAD from FMN
Step 1 of 1: FAD synthase (EC 2.7.7.2); riboflavin kinase (EC 2.7.1.26). Genes: AC230_18945 (A0A0K9XDA6)
  FMN + ATP + H(+) = FAD + diphosphate [RHEA:17237]
  riboflavin + ATP = FMN + ADP + H(+) [RHEA:14357]
